A KEGG organism pathway
Organism: Thiothrix winogradskyi (Prokaryotes > Bacteria > other Gammaproteobacteria > Thiothrix)
Genes are placed on KEGG's reference pathway by orthology. The organism may not use every step.

## Reaction sequence 1
1. UDP => dUDP. dUDP + Thioredoxin disulfide + H2O <=> Thioredoxin + UDP (R02018, EC 1.17.4.1). Catalysed by ribonucleoside-diphosphate reductase alpha chain: L2Y54_04765; ribonucleoside-diphosphate reductase beta chain: L2Y54_04800.
2. dUDP <=> dUTP. ATP + dUDP <=> ADP + dUTP (R02331, EC 2.7.4.6). Catalysed by nucleoside-diphosphate kinase: ndk (L2Y54_17120).
3. dUTP => dUMP. dUTP + H2O <=> dUMP + Diphosphate (R02100, EC 3.6.1.23). Catalysed by dUTP diphosphatase: dut (L2Y54_16865).
4. dUMP => dTMP. dUMP + 5,10-Methylenetetrahydrofolate <=> Dihydrofolate + dTMP (R02101, EC 2.1.1.45). Catalysed by thymidylate synthase: L2Y54_14915.
5. dTMP => dTDP. ATP + dTMP <=> ADP + dTDP (R02094, EC 2.7.4.9). Catalysed by dTMP kinase: tmk (L2Y54_14555).
6. dTDP <=> dTTP. ATP + dTDP <=> ADP + dTTP (R02093, EC 2.7.4.6). Catalysed by nucleoside-diphosphate kinase: ndk.

## Reaction sequence 2
1. UMP <=> UDP. ATP + UMP <=> ADP + UDP (R00158, EC 2.7.4.22). Catalysed by uridylate kinase: pyrH (L2Y54_18915).
2. UDP <=> UTP. ATP + UDP <=> ADP + UTP (R00156, EC 2.7.4.6). Catalysed by nucleoside-diphosphate kinase: ndk.
3. UTP => CTP. ATP + UTP + Ammonia <=> ADP + Orthophosphate + CTP (R00571, EC 6.3.4.2). Catalysed by CTP synthase: L2Y54_12825. Alternatively: ATP + UTP + L-Glutamine + H2O <=> ADP + Orthophosphate + CTP + L-Glutamate (R00573, EC 6.3.4.2). Catalysed by CTP synthase: L2Y54_12825.
4. CTP <=> CDP. ATP + CDP <=> ADP + CTP (R00570, EC 2.7.4.6). Catalysed by nucleoside-diphosphate kinase: ndk.

## Reaction sequence 3
1. ADP => dADP. dADP + Thioredoxin disulfide + H2O <=> Thioredoxin + ADP (R02017, EC 1.17.4.1). Catalysed by ribonucleoside-diphosphate reductase alpha chain: L2Y54_04765; ribonucleoside-diphosphate reductase beta chain: L2Y54_04800.
2. dADP => dATP. ATP + dADP <=> ADP + dATP (R01137, EC 2.7.4.6). Catalysed by nucleoside-diphosphate kinase: ndk.
3. New starting compound: GDP => dGDP. dGDP + Thioredoxin disulfide + H2O <=> GDP + Thioredoxin (R02019, EC 1.17.4.1). Catalysed by ribonucleoside-diphosphate reductase alpha chain: L2Y54_04765; ribonucleoside-diphosphate reductase beta chain: L2Y54_04800.
4. dGDP => dGTP. ATP + dGDP <=> ADP + dGTP (R01857, EC 2.7.4.6). Catalysed by nucleoside-diphosphate kinase: ndk.
5. New starting compound: CDP => dCDP. dCDP + Thioredoxin disulfide + H2O <=> Thioredoxin + CDP (R02024, EC 1.17.4.1). Catalysed by ribonucleoside-diphosphate reductase alpha chain: L2Y54_04765; ribonucleoside-diphosphate reductase beta chain: L2Y54_04800.
6. dCDP <=> dCTP. ATP + dCDP <=> ADP + dCTP (R02326, EC 2.7.4.6). Catalysed by nucleoside-diphosphate kinase: ndk.
7. New starting compound: UDP => dUDP. Reaction R02018 (L2Y54_04765, L2Y54_04800), as in step 1 of reaction sequence 1.
8. dUDP <=> dUTP. Reaction R02331 (ndk), as in step 2 of reaction sequence 1.

## Reaction sequence 4
1. L-Glutamine => Carbamoyl phosphate. 2 ATP + L-Glutamine + HCO3- + H2O <=> 2 ADP + Orthophosphate + L-Glutamate + Carbamoyl phosphate (R00575, EC 6.3.5.5). Catalysed by carbamoyl-phosphate synthase large subunit: carB (L2Y54_18815); carbamoyl-phosphate synthase small subunit: carA (L2Y54_18820).
2. Carbamoyl phosphate => N-Carbamoyl-L-aspartate. Carbamoyl phosphate + L-Aspartate <=> Orthophosphate + N-Carbamoyl-L-aspartate (R01397, EC 2.1.3.2). Catalysed by aspartate carbamoyltransferase catalytic subunit: L2Y54_04695.
3. N-Carbamoyl-L-aspartate <=> (S)-Dihydroorotate. (S)-Dihydroorotate + H2O <=> N-Carbamoyl-L-aspartate (R01993, EC 3.5.2.3). Catalysed by dihydroorotase: L2Y54_04700, pyrC (L2Y54_05220), L2Y54_19145.
4. (S)-Dihydroorotate <=> Orotate. (S)-Dihydroorotate + Quinone <=> Orotate + Hydroquinone (R01868, EC 1.3.5.2). Catalysed by dihydroorotate dehydrogenase: L2Y54_17865.
5. Orotate + 5-Phospho-alpha-D-ribose 1-diphosphate <=> Orotidine 5'-phosphate. Orotidine 5'-phosphate + Diphosphate <=> Orotate + 5-Phospho-alpha-D-ribose 1-diphosphate (R01870, EC 2.4.2.10). Catalysed by orotate phosphoribosyltransferase: pyrE (L2Y54_18175).
6. Orotidine 5'-phosphate => UMP. Orotidine 5'-phosphate <=> UMP + CO2 (R00965, EC 4.1.1.23). Catalysed by orotidine-5'-phosphate decarboxylase: pyrF (L2Y54_13235).

## Further reactions
Uracil => UMP. UMP + Diphosphate <=> Uracil + 5-Phospho-alpha-D-ribose 1-diphosphate (R00966, EC 2.4.2.9). Catalysed by pyrimidine operon attenuation protein / uracil phosphoribosyltransferase: pyrR (L2Y54_03400).
UMP => Uridine. UMP + H2O <=> Uridine + Orthophosphate (R00963, EC 3.1.3.5). Catalysed by 5'/3'-nucleotidase: surE (L2Y54_07015); 5'-nucleotidase / UDP-sugar diphosphatase: L2Y54_12785.
Uridine <=> Uracil. Uridine + Orthophosphate <=> Uracil + alpha-D-Ribose 1-phosphate (R01876, EC 2.4.2.2). Catalysed by purine/pyrimidine-nucleoside phosphorylase: L2Y54_17655.
dUMP => dUDP. ATP + dUMP <=> ADP + dUDP (R02098, EC 2.7.4.9). Catalysed by dTMP kinase: tmk.
dUMP => Deoxyuridine. dUMP + H2O <=> Deoxyuridine + Orthophosphate (R02102, EC 3.1.3.5). Catalysed by 5'/3'-nucleotidase: surE; 5'-nucleotidase / UDP-sugar diphosphatase: L2Y54_12785.
dTMP => Thymidine. dTMP + H2O <=> Thymidine + Orthophosphate (R01569, EC 3.1.3.5). Catalysed by 5'/3'-nucleotidase: surE; 5'-nucleotidase / UDP-sugar diphosphatase: L2Y54_12785.
Thymidine <=> Thymine + 2-Deoxy-D-ribose 1-phosphate. Thymidine + Orthophosphate <=> Thymine + 2-Deoxy-D-ribose 1-phosphate (R01570, EC 2.4.2.2). Catalysed by purine/pyrimidine-nucleoside phosphorylase: L2Y54_17655.
dTTP => dTMP. dTTP + H2O <=> dTMP + Diphosphate (R11323, EC 3.6.1.9, 3.6.1.-). Catalysed by nucleoside triphosphate diphosphatase: mazG (L2Y54_04475); nucleoside triphosphate pyrophosphatase: L2Y54_17685.
UTP => UMP. UTP + H2O <=> UMP + Diphosphate (R00662, EC 3.6.1.9, 3.6.1.-). Catalysed by nucleoside triphosphate diphosphatase: mazG; nucleoside triphosphate pyrophosphatase: L2Y54_17685.
UTP => dUTP. UTP + Formate <=> dUTP + CO2 + H2O (R11635, EC 1.1.98.6). Catalysed by ribonucleoside-triphosphate reductase (formate): L2Y54_20110.
CTP => CMP. CTP + H2O <=> CMP + Diphosphate (R00515, EC 3.6.1.9, 3.6.1.-). Catalysed by nucleoside triphosphate diphosphatase: mazG; nucleoside triphosphate pyrophosphatase: L2Y54_17685.
Cytosine <=> Cytidine. Cytidine + Orthophosphate <=> Cytosine + alpha-D-Ribose 1-phosphate (R02296, EC 2.4.2.2). Catalysed by purine/pyrimidine-nucleoside phosphorylase: L2Y54_17655.
CMP => Cytidine. CMP + H2O <=> Cytidine + Orthophosphate (R00511, EC 3.1.3.5). Catalysed by 5'/3'-nucleotidase: surE; 5'-nucleotidase / UDP-sugar diphosphatase: L2Y54_12785.
CMP <=> CDP. ATP + CMP <=> ADP + CDP (R00512, EC 2.7.4.25). Catalysed by CMP/dCMP kinase: cmk (L2Y54_13215).
dCMP => Deoxycytidine. dCMP + H2O <=> Deoxycytidine + Orthophosphate (R01664, EC 3.1.3.5). Catalysed by 5'/3'-nucleotidase: surE; 5'-nucleotidase / UDP-sugar diphosphatase: L2Y54_12785.
dCMP <=> dCDP. ATP + dCMP <=> ADP + dCDP (R01665, EC 2.7.4.25). Catalysed by CMP/dCMP kinase: cmk.
2'-Deoxy-5-hydroxymethylcytidine-5'-diphosphate => 2'-Deoxy-5-hydroxymethylcytidine-5'-triphosphate. 2'-Deoxy-5-hydroxymethylcytidine-5'-diphosphate + ATP <=> 2'-Deoxy-5-hydroxymethylcytidine-5'-triphosphate + ADP (R00139, EC 2.7.4.6). Catalysed by nucleoside-diphosphate kinase: ndk.
dCTP => dUTP. dCTP + H2O <=> dUTP + Ammonia (R02325, EC 3.5.4.13). Catalysed by dCTP deaminase: dcd (L2Y54_15755).
CTP => dCTP. CTP + Formate <=> dCTP + CO2 + H2O (R11636, EC 1.1.98.6). Catalysed by ribonucleoside-triphosphate reductase (formate): L2Y54_20110.
3'-UMP => Uridine. 3'-UMP + H2O <=> Uridine + Orthophosphate (R01877, EC 3.1.3.6). Catalysed by 5'/3'-nucleotidase: surE.
3'-CMP => Cytidine. 3'-CMP + H2O <=> Cytidine + Orthophosphate (R02370, EC 3.1.3.6). Catalysed by 5'/3'-nucleotidase: surE.

This pathway is Pyrimidine metabolism - Thiothrix winogradskyi.
KEGG pathway twn00240
Class: Metabolism > Nucleotide metabolism

## Modules complete in this genome
Pyrimidine ribonucleotide biosynthesis, UMP => UDP/UTP,CDP/CTP (M00052)
Deoxyribonucleotide biosynthesis, ADP/GDP/CDP/UDP => dATP/dGTP/dCTP/dUTP (M00053)
Pyrimidine deoxyribonucleotide biosynthesis, UDP => dTTP (M00938)
